Organism: Arabidopsis thaliana
Source: MapMan bin assignment (Mercator4 X4, Ensembl Plants 39)

Genes assigned to this bin (2):
- TRXF1 (thioredoxin F-type 1)
- TRXF2 (thioredoxin F2)

MapMan bin: Redox homeostasis > chloroplast redox homeostasis > F-type thioredoxin
Identifier: 10.5.4
Parent bin: Redox homeostasis > chloroplast redox homeostasis
